EMBL GEMs Kribbia dieselivorans NBRC 106261: Glutamate metabolism
Organism: Kribbia dieselivorans NBRC 106261
5 reactions and 5 genes.
The model file names no subsystems; reactions are grouped by the subsystem or pathway that their identifiers have in BiGG, VMH, KEGG or MetaCyc, so a group may be only a fragment of its pathway.

reaction | equation | compartment | EC | gene rule | PMID
GLNS: Glutamine synthetase | ATP + L-Glutamate + Ammonium => ADP + L-Glutamine + H+ + Phosphate | cytosol | 6.3.1.2 | - | -
GLUN: Glutaminase | L-Glutamine + H2O => L-Glutamate + Ammonium | cytosol | 6.3.5.5 | WP_068396045.1 | -
GLUDxi: Glutamate dehydrogenase  NAD | L-Glutamate + H2O + NAD+ => 2-Oxoglutarate + H+ + NADH + Ammonium | cytosol | 1.4.1.4 | WP_068403154.1 | -
GLUDy: Glutamate dehydrogenase (NADP) | L-Glutamate + H2O + NADP+ <=> 2-Oxoglutarate + H+ + NADPH + Ammonium | cytosol | 1.4.1.4 | WP_068399670.1 | -
GLUSy: Glutamate synthase (NADPH) | 2-Oxoglutarate + L-Glutamine + H+ + NADPH => 2 L-Glutamate + NADP+ | cytosol | 1.4.1.13 | WP_068401045.1 and WP_083542324.1 | -

Genes: WP_068403154.1, WP_068399670.1, WP_068396045.1, WP_068401045.1, WP_083542324.1